Organism: Ceratophyllum demersum
Source: MapMan bin assignment (PLAZA 5.0)

Genes assigned to this bin (1):
- CDE06G1969

MapMan bin: RNA processing > RNA modification > acetylation > tRNA/rRNA cytidine acetyltransferase
Identifier: 16.5.9.1
Parent bin: RNA processing > RNA modification > acetylation
